TRNA-queuosine biosynthesis in Paremcibacter congregatus

Class: tRNA modification. Proteins placed by automatic annotation (unreviewed entries).

Member: preQ1 synthase (EC 1.7.1.13). Genes: queF (CRD36_17685, A0A2G4YM38)
  7-aminomethyl-7-carbaguanine + 2 NADP(+) = 7-cyano-7-carbaguanine + 2 NADPH + 3 H(+) [RHEA:13409]
Member: tRNA-guanosine(34) preQ1 transglycosylase (EC 2.4.2.29). Genes: tgt (CRD36_15630, A0A2G4YNA1)
  7-aminomethyl-7-carbaguanine + guanosine(34) in tRNA = 7-aminomethyl-7-carbaguanosine(34) in tRNA + guanine [RHEA:24104]
Member: S-adenosylmethionine:tRNA ribosyltransferase-isomerase (EC 2.4.99.17). Genes: queA (CRD36_15635, A0A2G4YN76)
  7-aminomethyl-7-carbaguanosine(34) in tRNA + S-adenosyl-L-methionine = epoxyqueuosine(34) in tRNA + adenine + L-methionine + 2 H(+) [RHEA:32155]
Member: epoxyqueuosine reductase (EC 1.17.99.6). Genes: queG (CRD36_09365, A0A2G4YRH6)
  epoxyqueuosine(34) in tRNA + AH2 = queuosine(34) in tRNA + A + H2O [RHEA:32159]
